Cytoskeleton organisation > microtubular network > microtubule dynamics > microtubule (MT) plus-end-tracking
Actinidia chinensis, MapMan bin assignment (PLAZA 5.0)

Identifier: 20.1.5.1
Parent bin: Cytoskeleton organisation > microtubular network > microtubule dynamics
Child terms with annotated genes: Cytoskeleton organisation > microtubular network > microtubule dynamics > microtubule (MT) plus-end-tracking > MT plus-end-tracking protein (EB1) (6); Cytoskeleton organisation > microtubular network > microtubule dynamics > microtubule (MT) plus-end-tracking > MT plus-end-tracking protein (GPT) (3); Cytoskeleton organisation > microtubular network > microtubule dynamics > microtubule (MT) plus-end-tracking > MT plus-end-tracking protein (SPR1) (1)

Cytoskeleton organisation > microtubular network > microtubule dynamics > microtubule (MT) plus-end-tracking > MT plus-end-tracking protein (EB1) (6):
Actinidia19043 Actinidia36465 Actinidia04906 Actinidia03811 Actinidia16461 Actinidia12021

Cytoskeleton organisation > microtubular network > microtubule dynamics > microtubule (MT) plus-end-tracking > MT plus-end-tracking protein (GPT) (3):
Actinidia38248 Actinidia13106 Actinidia05271

Cytoskeleton organisation > microtubular network > microtubule dynamics > microtubule (MT) plus-end-tracking > MT plus-end-tracking protein (SPR1) (1):
Actinidia18980
